Pathway: Folate biosynthesis - Legionella cherrii
KEGG pathway lcj00790
Organism: Legionella cherrii (Prokaryotes > Bacteria > other Gammaproteobacteria > Legionella)
Derived from the reference map by orthology, which does not show that the pathway is active here.
Class: Metabolism > Metabolism of cofactors and vitamins

PreQ1 biosynthesis, GTP => 7-Aminomethyl-7-deazaguanine (module M00988, complete in this genome):
1) GTP => Formamidopyrimidine nucleoside triphosphate. GTP + H2O <=> Formamidopyrimidine nucleoside triphosphate (R00428, EC 3.5.4.16). Catalysed by GTP cyclohydrolase IA: folE_2 (NCTC11976_02506), folE_1 (NCTC11976_00312).
2) Formamidopyrimidine nucleoside triphosphate => 2,5-Diaminopyrimidine nucleoside triphosphate. Formamidopyrimidine nucleoside triphosphate + H2O <=> 2,5-Diaminopyrimidine nucleoside triphosphate + Formate (R05046, EC 3.5.4.16). Catalysed by GTP cyclohydrolase IA: folE_2, folE_1.
3) 2,5-Diaminopyrimidine nucleoside triphosphate <=> 2,5-Diamino-6-(5'-triphosphoryl-3',4'-trihydroxy-2'-oxopentyl)-amino-4-oxopyrimidine (R05048, EC 3.5.4.16). Catalysed by GTP cyclohydrolase IA: folE_2, folE_1.
4) 2,5-Diamino-6-(5'-triphosphoryl-3',4'-trihydroxy-2'-oxopentyl)-amino-4-oxopyrimidine => 7,8-Dihydroneopterin 3'-triphosphate. 7,8-Dihydroneopterin 3'-triphosphate + H2O <=> 2,5-Diamino-6-(5'-triphosphoryl-3',4'-trihydroxy-2'-oxopentyl)-amino-4-oxopyrimidine (R04639, EC 3.5.4.16). Catalysed by GTP cyclohydrolase IA: folE_2, folE_1.
5) 7,8-Dihydroneopterin 3'-triphosphate => 6-Carboxy-5,6,7,8-tetrahydropterin. 7,8-Dihydroneopterin 3'-triphosphate + H2O <=> 6-Carboxy-5,6,7,8-tetrahydropterin + Acetaldehyde + Triphosphate (R09959, EC 4.1.2.50). Catalysed by 6-pyruvoyltetrahydropterin/6-carboxytetrahydropterin synthase: NCTC11976_00800.
6) 6-Carboxy-5,6,7,8-tetrahydropterin => 7-Carboxy-7-carbaguanine. 6-Carboxy-5,6,7,8-tetrahydropterin <=> 7-Carboxy-7-carbaguanine + Ammonia (R10002, EC 4.3.99.3). Catalysed by 7-carboxy-7-deazaguanine synthase: nrdG (NCTC11976_01506).
7) 7-Carboxy-7-carbaguanine => 7-Cyano-7-carbaguanine. 2 ATP + Ammonia + 7-Carboxy-7-carbaguanine <=> 2 AMP + 2 Diphosphate + 7-Cyano-7-carbaguanine (R09978, EC 6.3.4.20). Catalysed by 7-cyano-7-deazaguanine synthase: queC (NCTC11976_00824).
8) 7-Cyano-7-carbaguanine => 7-Aminomethyl-7-carbaguanine. 7-Aminomethyl-7-carbaguanine + 2 NADP+ <=> 7-Cyano-7-carbaguanine + 2 NADPH + 2 H+ (R07605, EC 1.7.1.13). Catalysed by 7-cyano-7-deazaguanine reductase: queF (NCTC11976_01123).

Tetrahydrofolate biosynthesis, GTP => THF (module M00126, partly present):
1) GTP => Formamidopyrimidine nucleoside triphosphate. Reaction R00428 (folE_2, folE_1), as in step 1 of module M00988.
2) Formamidopyrimidine nucleoside triphosphate => 2,5-Diaminopyrimidine nucleoside triphosphate. Reaction R05046 (folE_2, folE_1), as in step 2 of module M00988.
3) 2,5-Diaminopyrimidine nucleoside triphosphate => 2,5-Diamino-6-(5'-triphosphoryl-3',4'-trihydroxy-2'-oxopentyl)-amino-4-oxopyrimidine. Reaction R05048 (folE_2, folE_1), as in step 3 of module M00988.
4) 2,5-Diamino-6-(5'-triphosphoryl-3',4'-trihydroxy-2'-oxopentyl)-amino-4-oxopyrimidine => 7,8-Dihydroneopterin 3'-triphosphate. Reaction R04639 (folE_2, folE_1), as in step 4 of module M00988.
5) 7,8-Dihydroneopterin 3'-triphosphate => Dihydroneopterin phosphate. Reaction R04638. No gene is listed for this step.
6) Dihydroneopterin phosphate => 7,8-Dihydroneopterin. Reaction R04621. No gene is listed for this step.
7) 7,8-Dihydroneopterin => 6-(Hydroxymethyl)-7,8-dihydropterin. 7,8-Dihydroneopterin <=> Glycolaldehyde + 6-(Hydroxymethyl)-7,8-dihydropterin (R03504, EC 4.1.2.25). Catalysed by 7,8-dihydroneopterin aldolase/epimerase/oxygenase: folB (NCTC11976_03053).
8) 6-(Hydroxymethyl)-7,8-dihydropterin => 6-Hydroxymethyl-7,8-dihydropterin diphosphate. ATP + 6-(Hydroxymethyl)-7,8-dihydropterin <=> AMP + 6-Hydroxymethyl-7,8-dihydropterin diphosphate (R03503, EC 2.7.6.3). Catalysed by 2-amino-4-hydroxy-6-hydroxymethyldihydropteridine diphosphokinase: folK (NCTC11976_02186).
9) From the product of step 7: 6-(Hydroxymethyl)-7,8-dihydropterin => Dihydropteroate. 6-(Hydroxymethyl)-7,8-dihydropterin + 4-Aminobenzoate <=> Dihydropteroate + H2O (R03066, EC 2.5.1.15). Catalysed by dihydropteroate synthase: folP (NCTC11976_00340).
10) From the product of step 8: 6-Hydroxymethyl-7,8-dihydropterin diphosphate => Dihydropteroate. 6-Hydroxymethyl-7,8-dihydropterin diphosphate + 4-Aminobenzoate <=> Diphosphate + Dihydropteroate (R03067, EC 2.5.1.15). Catalysed by dihydropteroate synthase: folP.
11) Dihydropteroate => Dihydrofolate. ATP + Dihydropteroate + L-Glutamate <=> ADP + Orthophosphate + Dihydrofolate (R02237, EC 6.3.2.12, 6.3.2.17). Catalysed by dihydrofolate synthase / folylpolyglutamate synthase: folC (NCTC11976_02005).
12) Dihydrofolate <=> Tetrahydrofolate. Tetrahydrofolate + NAD+ <=> Dihydrofolate + NADH + H+ (R00936, EC 1.5.1.3). Catalysed by dihydrofolate reductase: folA (NCTC11976_01071). Alternatively: Tetrahydrofolate + NADP+ <=> Dihydrofolate + NADPH + H+ (R00939, EC 1.5.1.3). Catalysed by dihydrofolate reductase: folA.

Further reactions:
GTP => 2,5-Diamino-6-(5-phospho-D-ribosylamino)pyrimidin-4(3H)-one. GTP + 4 H2O <=> Formate + 2,5-Diamino-6-(5-phospho-D-ribosylamino)pyrimidin-4(3H)-one + 2 Orthophosphate (R00425, EC 3.5.4.25). Catalysed by 3,4-dihydroxy 2-butanone 4-phosphate synthase / GTP cyclohydrolase II: ribA (NCTC11976_01845).
7,8-Dihydroneopterin 3'-triphosphate => 6-Pyruvoyltetrahydropterin. 7,8-Dihydroneopterin 3'-triphosphate <=> 6-Pyruvoyltetrahydropterin + Triphosphate (R04286, EC 4.2.3.12). Catalysed by 6-pyruvoyltetrahydropterin/6-carboxytetrahydropterin synthase: NCTC11976_00800.
7,8-Dihydroneopterin => 7,8-Dihydroxanthopterin. 7,8-Dihydroneopterin + Oxygen <=> 7,8-Dihydroxanthopterin + Formate + Glycolaldehyde (R11037, EC 1.13.11.81). Catalysed by 7,8-dihydroneopterin aldolase/epimerase/oxygenase: folB.
7,8-Dihydroneopterin <=> 7,8-Dihydromonapterin (R11073, EC 5.1.99.8). Catalysed by 7,8-dihydroneopterin aldolase/epimerase/oxygenase: folB.
Dihydrofolate <=> Folate. Dihydrofolate + NAD+ <=> Folate + NADH + H+ (R02235, EC 1.5.1.3). Catalysed by dihydrofolate reductase: folA.
Folate => Tetrahydrofolate. Tetrahydrofolate + 2 NAD+ <=> Folate + 2 NADH + 2 H+ (R00937, EC 1.5.1.3). Catalysed by dihydrofolate reductase: folA.
Tetrahydrofolate <=> THF-L-glutamate. ATP + Tetrahydrofolate + L-Glutamate <=> ADP + Orthophosphate + THF-L-glutamate (R00942, EC 6.3.2.17). Catalysed by dihydrofolate synthase / folylpolyglutamate synthase: folC.
Folate => Tetrahydrofolate. Tetrahydrofolate + 2 NADP+ <=> Folate + 2 NADPH + 2 H+ (R00940, EC 1.5.1.3). Catalysed by dihydrofolate reductase: folA.
Dihydrofolate <=> Folate. Dihydrofolate + NADP+ <=> Folate + NADPH + H+ (R02236, EC 1.5.1.3). Catalysed by dihydrofolate reductase: folA.
Tetrahydrobiopterin => 4a-Hydroxytetrahydrobiopterin. L-Phenylalanine + Tetrahydrobiopterin + Oxygen <=> L-Tyrosine + 4a-Hydroxytetrahydrobiopterin (R07211, EC 1.14.16.1). Catalysed by phenylalanine-4-hydroxylase: phhA (NCTC11976_03214).
4a-Hydroxytetrahydrobiopterin => Dihydrobiopterin. 4a-Hydroxytetrahydrobiopterin <=> Dihydrobiopterin + H2O (R04734, EC 4.2.1.96). Catalysed by 4a-hydroxytetrahydrobiopterin dehydratase: NCTC11976_02691.
7,8-Dihydrobiopterin => Tetrahydrobiopterin. Tetrahydrobiopterin + NADP+ <=> 7,8-Dihydrobiopterin + NADPH + H+ (R11765, EC 1.5.1.3, 1.5.1.33). Catalysed by dihydrofolate reductase: folA; pteridine reductase: phaB_2 (NCTC11976_00798).
Chorismate => 4-Amino-4-deoxychorismate. Chorismate + L-Glutamine <=> 4-Amino-4-deoxychorismate + L-Glutamate (R01716, EC 2.6.1.85). Catalysed by para-aminobenzoate synthetase component I: pabB (NCTC11976_02165).
4-Amino-4-deoxychorismate => 4-Aminobenzoate. 4-Amino-4-deoxychorismate <=> 4-Aminobenzoate + Pyruvate (R05553, EC 4.1.3.38). Catalysed by 4-amino-4-deoxychorismate lyase: ilvE (NCTC11976_03292).
Biopterin => Tetrahydrobiopterin. Tetrahydrobiopterin + 2 NADP+ <=> Biopterin + 2 NADPH + 2 H+ (R01812, EC 1.5.1.33). Catalysed by pteridine reductase: phaB_2.
Biopterin => 7,8-Dihydrobiopterin. 7,8-Dihydrobiopterin + NADP+ <=> Biopterin + NADPH + H+ (R12644, EC 1.5.1.33). Catalysed by pteridine reductase: phaB_2.
THF-polyglutamate <=> THF-polyglutamate. ATP + THF-polyglutamate(n) + L-Glutamate <=> ADP + Orthophosphate + THF-polyglutamate(n+1) (R04241, EC 6.3.2.17). Catalysed by dihydrofolate synthase / folylpolyglutamate synthase: folC.

Modules complete in this genome:
PreQ1 biosynthesis, GTP => 7-Aminomethyl-7-deazaguanine (M00988)
